Ribosome 30S subunit in Coxiella-like endosymbiont of Amblyomma americanum

Genome GCF_002850495.1 (Gammaproteobacteria); 21 of 21 orthologous groups present.

- RpsA, Ribosomal protein S1 (COG0539): B1F76_RS02890 (WP_148115154.1, 563 aa)
- RpsB, Ribosomal protein S2 (COG0052): B1F76_RS00855 (WP_039669852.1, 252 aa)
- RpsC, Ribosomal protein S3 (COG0092): B1F76_RS01640 (WP_039669952.1, 233 aa)
- RpsD, Ribosomal protein S4 or related protein (COG0522): B1F76_RS01730 (WP_039669968.1, 206 aa)
- RpsE, Ribosomal protein S5 (COG0098): B1F76_RS01695 (WP_039669963.1, 153 aa)
- RpsF, Ribosomal protein S6 (COG0360): B1F76_RS02335 (WP_039670056.1, 130 aa)
- RpsG, Ribosomal protein S7 (COG0049): B1F76_RS01590 (WP_039669943.1, 191 aa)
- RpsH, Ribosomal protein S8 (COG0096): B1F76_RS01680 (WP_039669960.1, 130 aa)
- RpsI, Ribosomal protein S9 (COG0103): B1F76_RS00315 (WP_039670168.1, 144 aa)
- RpsJ, Ribosomal protein S10 (COG0051): B1F76_RS01535 (WP_052246331.1, 91 aa), B1F76_RS01605 (WP_148115120.1, 132 aa)
- RpsK, Ribosomal protein S11 (COG0100): B1F76_RS01725 (WP_039669967.1, 123 aa)
- RpsL, Ribosomal protein S12 (COG0048): B1F76_RS01585 (WP_039669942.1, 124 aa)
- RpsM, Ribosomal protein S13 (COG0099): B1F76_RS01720 (WP_039670225.1, 118 aa)
- RpsN, Ribosomal protein S14 (COG0199): B1F76_RS01675 (WP_039669959.1, 99 aa)
- RpsO, Ribosomal protein S15P/S13E (COG0184): B1F76_RS02305 (WP_039670051.1, 89 aa)
- RpsP, Ribosomal protein S16 (COG0228): B1F76_RS01995 (WP_084588733.1, 106 aa)
- RpsQ, Ribosomal protein S17 (COG0186): B1F76_RS01655 (WP_039669955.1, 88 aa)
- RpsR, Ribosomal protein S18 (COG0238): B1F76_RS02340 (WP_039670057.1, 73 aa)
- RpsS, Ribosomal protein S19 (COG0185): B1F76_RS01630 (WP_039669950.1, 94 aa)
- RpsT, Ribosomal protein S20 (COG0268): B1F76_RS01930 (WP_039669998.1, 107 aa)
- RpsU, Ribosomal protein S21 (COG0828): B1F76_RS00495 (WP_039669802.1, 78 aa)
